Organism: [Enterobacter] lignolyticus SCF1. Proteins placed by automatic annotation (unreviewed entries).

Sub-pathway: chorismate from D-erythrose 4-phosphate and phosphoenolpyruvate
Step 1 of 7: 3-deoxy-7-phosphoheptulonate synthase (EC 2.5.1.54). Genes: Entcl_3076 (E3G3R6), Entcl_2108 (E3G5Y1), Entcl_1151 (E3G7S7)
  D-erythrose 4-phosphate + phosphoenolpyruvate + H2O = 7-phospho-2-dehydro-3-deoxy-D-arabino-heptonate + phosphate [RHEA:14717]
Step 2 of 7: 3-dehydroquinate synthase (EC 4.2.3.4). Genes: aroB (Entcl_0345, E3GBR4)
  7-phospho-2-dehydro-3-deoxy-D-arabino-heptonate = 3-dehydroquinate + phosphate [RHEA:21968]
Step 3 of 7: 3-dehydroquinate dehydratase (EC 4.2.1.10). Genes: aroQ (Entcl_0452, E3GCN7)
  3-dehydroquinate = 3-dehydroshikimate + H2O [RHEA:21096]
Step 4 of 7: shikimate dehydrogenase (NADP(+)) (EC 1.1.1.25). Genes: aroE (Entcl_0433, E3GCL8)
  shikimate + NADP(+) = 3-dehydroshikimate + NADPH + H(+) [RHEA:17737]
Step 5 of 7: shikimate kinase (EC 2.7.1.71). Genes: aroL (Entcl_3427, E3G7H2), aroK (Entcl_0344, E3GBR3)
  shikimate + ATP = 3-phosphoshikimate + ADP + H(+) [RHEA:13121]
Step 6 of 7: 3-phosphoshikimate 1-carboxyvinyltransferase (EC 2.5.1.19). Genes: aroA (Entcl_2876, E3G1C1)
  3-phosphoshikimate + phosphoenolpyruvate = 5-O-(1-carboxyvinyl)-3-phosphoshikimate + phosphate [RHEA:21256]
Step 7 of 7: chorismate synthase (EC 4.2.3.5). Genes: aroC (Entcl_1396, E3GAC1)
  5-O-(1-carboxyvinyl)-3-phosphoshikimate = chorismate + phosphate [RHEA:21020]

Pathway: chorismate biosynthesis (metabolic intermediate biosynthesis) in [Enterobacter] lignolyticus SCF1.
